# Chitobiose Degradation (SMP0471528, PW492139)

Organism: Campylobacter gracilis RM3268
Category: Metabolite Pathway / Metabolic
Propagated by homology from SMP0002056

## Genes in the diagram
trmB, CAMGR0001_2149, CAMGR0001_2721, CAMGR0001_2065

## Compounds and other labels in the diagram
Acetic acid; Diacetylchitobiose; Diacetylchitobiose-6-phosphate; Glucosamine; N'-monoacetylchitobiose-6'-phosphate; N-Acetyl-D-Glucosamine 6-Phosphate; Water

## Summary
Diacetylchitobiose (also known as N,N'-diacetylchitobiose and chitobiose) is a sole source of carbon for E.coli. PTS system mannitol-specific EIICBA component facilitates the imports of diacetylchitobiose as well as the phosphorylation to diacetylchitobiose 6'-phosphate. Later on, diacetylchitobiose 6'-phosphate is hydrolyzed to N-monoacetylchitobiose 6'-phosphate, which also produce acetic acid. N-monoacetylchitobiose 6'-phosphate undergoes further hydrolyzation to form N-Acetyl-D-Glucosamine 6-Phosphate and glucosamine by monoacetylchitobiose-6-phosphate hydrolase.